One subsystem of EMBL GEMs Rhodoferax antarcticus DSM 24876, a genome-scale metabolic model of Rhodoferax antarcticus DSM 24876: 3 reactions and 1 gene.
The model file names no subsystems; reactions are grouped by the subsystem or pathway that their identifiers have in BiGG, VMH, KEGG or MetaCyc, so a group may be only a fragment of its pathway.

1. Glyoxalate carboligase, EC 4.1.1.47
   2 Glyoxylate + H+ → CO2 + 2 Hydroxy 3 oxopropanoate  (cytosol)

2. 2 hydroxy 3 oxopropionate reductase  NAD, EC 1.1.1, 1.1.1.60
   (R)-Glycerate + NAD+ ⇌ H+ + NADH + 2 Hydroxy 3 oxopropanoate  (cytosol)
   Genes: WP_075585409.1

3. Methyl cis aconitase
   2-Methylcitrate ⇌ Methylisocitrate  (cytosol)

Subsystem: Carbohydrates and related molecules